Rubisco shunt

Organism: Sorghum bicolor
Source: SorghumBicolorCyc table of 20230103 (computationally predicted pathway/genome database)

Identifier: PWY-5723
Pathway class: Generation of Precursor Metabolites and Energy
Linked pathways: pyruvate -> pyruvate decarboxylation to acetyl CoA
Evidence in the reference record: computational

Summary (from the reference record of this pathway):
Oil is a major carbon reserve in most plant seeds. Conversion of carbohydrates to oil is generally achieved by glycolysis I (from glucose 6-phosphate) and glycolysis IV (plant cytosol). Pyruvate, the end product of glycolysis, is further decarboxylated to acetyl-CoA, the precursor for fatty acid and oil biosynthesis. However, in the process, one-third of carbon is lost as CO2. An elegant experiment recently reported by Schwender et. al.[PMID 15592419], illustrated the existence of a Rubisco shunt. Comparing to glycolysis, the Rubisco shunt results in an increase of carbon conversion efficiency, yielding 20% more acetyl-CoA with 40% less carbon loss. They further showed that in oilseed rape, the Rubisco shunt is responsible for the production of 37% -75% of phosphoglycerate in the developing embryo. There are three stages in the Rubisco shunt. Stage I is composed of the non-oxidative pentose phosphate pathway (in reverse direction of what is shown in pentose phosphate pathway (non-oxidative branch)), where a series re-arrangement of carbon skeleton converts the six-carbon sugar fructose-6-phosphate to the five-carbon sugar ribulose-5-phosphate. Ribulose-5-phosphate is further converted to ribulose-1,5-bisphosphate. The net change is: 5 fructose-6-phosphate = 6 ribulose-1,5-bisphosphate Stage II is catalyzed by the carboxylase activity of Rubisco, which fixes one molecule CO2 with one molecule ribulose-1,5-bisphosphate yielding two molecules three-carbon phosphoglycerate. The net change is: 6 ribulose-1,5-bisphosphate + 6 CO2 = 12 phosphoglycerate In stage III, phosphoglycerate is converted to pyruvate via the later steps of glycolysis. Pyruvate is further metabolized to acetyl-CoA which fuels fatty acid biosynthesis (fatty acid biosynthesis initiation I and seed oil (diacylglycerol and triacylglycerol biosynthesis) accumulation. The net change is: 12 phosphoglycerate = 12 acetyl-CoA + 12 CO2 Overall, the net carbon stoichiometry via Rubisco shunt is: 5 fructose-6-phosphate = 12 acetyl-CoA + 6 CO2 Comparing to glycolysis: 5 fructose-6-phosphate = 10 acetyl-CoA + 10 CO2 Thus Rubisco shunt allows the conversion of carbohydrate into 20% more acetyl-CoA than glycolysis, and has 40% less carbon loss as CO2. Note that there is no active Calvin-Benson-Bassham cycle following the Rubisco step in developing seeds. This allows the continuation of Rubisco shunt to stage III. The whole pathway is located in the plastid.

Steps:
1. β-D-fructofuranose 6-phosphate + D-glyceraldehyde 3-phosphate <=> D-erythrose 4-phosphate + D-xylulose 5-phosphate (EC 2.2.1.1; 2TRANSKETO-RXN)
   enzyme: transketolase, encoded by Sobic.010G024000, Sobic.010G023700, Sobic.009G062800, Sobic.007G078400, Sobic.006G034300
2. β-D-fructofuranose 6-phosphate + D-erythrose 4-phosphate <=> D-sedoheptulose 7-phosphate + D-glyceraldehyde 3-phosphate (EC 2.2.1.2; TRANSALDOL-RXN)
   enzyme: transaldolase, encoded by Sobic.003G410500, Sobic.007G043400, Sobic.006G034300
3. D-sedoheptulose 7-phosphate + D-glyceraldehyde 3-phosphate <=> D-ribose 5-phosphate + D-xylulose 5-phosphate (EC 2.2.1.1; 1TRANSKETO-RXN)
   enzyme: transketolase, encoded by Sobic.010G024000, Sobic.010G023700, Sobic.009G062800, Sobic.007G078400, Sobic.006G034300
4. D-ribose 5-phosphate <=> D-ribulose 5-phosphate (EC 5.3.1.6; RIB5PISOM-RXN)
   enzyme: ribose-5-phosphate isomerase, encoded by Sobic.003G182400, Sobic.005G033000, Sobic.008G135701, Sobic.001G069000, Sobic.002G051100
5. D-xylulose 5-phosphate <=> D-ribulose 5-phosphate (EC 5.1.3.1; RIBULP3EPIM-RXN)
   enzyme: ribulose-phosphate 3-epimerase, encoded by Sobic.001G491000, Sobic.002G257300
   follows step 3
6. D-ribulose 5-phosphate + ATP => H+ + D-ribulose-1,5-bisphosphate + ADP (EC 2.7.1.19; PHOSPHORIBULOKINASE-RXN)
   enzyme: phosphoribulokinase, encoded by Sobic.004G272100, Sobic.006G200800
   follows step 4
7. D-ribulose-1,5-bisphosphate + CO2 + H2O => 2 3-phospho-D-glycerate + 2 H+ (EC 4.1.1.39; RIBULOSE-BISPHOSPHATE-CARBOXYLASE-RXN)
   enzyme: ribulose bisphosphate carboxylase, encoded by Sobic.003G172800, Sobic.005G042000, Sobic.005G194400, Sobic.007G080150
8. 3-phospho-D-glycerate <=> 2-phospho-D-glycerate (EC 5.4.2.12; 3PGAREARR-RXN)
   enzyme: 2,3-bisphosphoglycerate-independent phosphoglycerate mutase, encoded by Sobic.003G336000, Sobic.008G116600, Sobic.001G384100
9. 2-phospho-D-glycerate <=> phosphoenolpyruvate + H2O (EC 4.2.1.11; 2PGADEHYDRAT-RXN)
   enzyme: enolase, encoded by Sobic.010G027000, Sobic.010G026925, Sobic.001G426100, Sobic.002G186900
   follows step 7
10. H+ + phosphoenolpyruvate + ADP => pyruvate + ATP (EC 2.7.1.40; PEPDEPHOS-RXN)
   enzyme: pyruvate kinase, encoded by Sobic.003G244700, Sobic.003G130800, Sobic.005G034400, Sobic.005G101400, Sobic.008G033600, Sobic.001G386900, Sobic.001G057200, Sobic.001G140700, Sobic.001G290600, Sobic.006G267200, Sobic.002G054400
   follows step 7

Genes (38): Sobic.010G024000, Sobic.010G023700, Sobic.009G062800, Sobic.007G078400, Sobic.006G034300, Sobic.003G410500, Sobic.007G043400, Sobic.003G182400, Sobic.005G033000, Sobic.008G135701, Sobic.001G069000, Sobic.002G051100, Sobic.001G491000, Sobic.002G257300, Sobic.004G272100, Sobic.006G200800, Sobic.003G172800, Sobic.005G042000, Sobic.005G194400, Sobic.007G080150, Sobic.003G336000, Sobic.008G116600, Sobic.001G384100, Sobic.010G027000, Sobic.010G026925, Sobic.001G426100, Sobic.002G186900, Sobic.003G244700, Sobic.003G130800, Sobic.005G034400, Sobic.005G101400, Sobic.008G033600, Sobic.001G386900, Sobic.001G057200, Sobic.001G140700, Sobic.001G290600, Sobic.006G267200, Sobic.002G054400
